Organism: Schrenkiella parvula
Source: MapMan bin assignment (PLAZA 5.0)

Genes assigned to this bin (1):
- Sp5g13620

MapMan bin: DNA damage response > base excision repair (BER) > apurinic/apyrimidinic (AP) endonuclease activities > AP-endonuclease (APE1)
Identifier: 14.5.10.1
Parent bin: DNA damage response > base excision repair (BER) > apurinic/apyrimidinic (AP) endonuclease activities
